S-adenosylmethioninamine biosynthesis in Hyaloperonospora arabidopsidis Emoy2

Class: Amine and polyamine biosynthesis. Proteins placed by automatic annotation (unreviewed entries).

Other members. Genes: HpaG806251 (M4BIM5)
